Virion - Flavivirus and Alphavirus - Hipposideros armiger (great roundleaf bat)
KEGG pathway hai03264
Organism: Hipposideros armiger (great roundleaf bat) (Eukaryotes > Animals > Mammals > Chiroptera)
Projected from a reference pathway through KEGG orthologs, so not all of it need apply to this organism.
Class: Genetic Information Processing > Information processing in viruses

Genes:
TYRO3 (109384085): tyrosine-protein kinase receptor TYRO3 [K05116; EC 2.7.10.1]
CD209 (109396070): CD209 antigen [K06563]
109396071: CD209 antigen-like protein 2 isoform X1 [K06563]
109396074: CD209 antigen-like protein 2 [K06563]
PHB1 (109380689): prohibitin 1 [K17080]
109371509: LOW QUALITY PROTEIN: hepatitis A virus cellular receptor 1 homolog [K20413]
109388893: hepatitis A virus cellular receptor 1 homolog [K20413]
MXRA8 (109391213): matrix-remodeling-associated protein 8 isoform X1 [K24402]
